MapMan bin: Coenzyme metabolism > iron-sulfur cluster assembly machinery > plastidial SUF system > assembly phase > SUF-BCD scaffold complex > component SUF-B
Species: Selaginella moellendorffii
Database: MapMan bin assignment (PLAZA 5.0)
Identifier: 7.11.1.1.1.1
Parent bin: Coenzyme metabolism > iron-sulfur cluster assembly machinery > plastidial SUF system > assembly phase > SUF-BCD scaffold complex

Genes assigned to this bin (2):
- SMO118G0281
- SMO347G0487
